IMP biosynthesis via salvage pathway in Leptospira broomii serovar Hurstbridge str. 5399

Class: Purine metabolism. Proteins placed by automatic annotation (unreviewed entries).

Sub-pathway: IMP from hypoxanthine
Step 1 of 1: hypoxanthine phosphoribosyltransferase (EC 2.4.2.8). Genes: hpt (LEP1GSC050_3299, T0FDJ3)
  IMP + diphosphate = hypoxanthine + 5-phospho-alpha-D-ribose 1-diphosphate [RHEA:17973]
  GMP + diphosphate = guanine + 5-phospho-alpha-D-ribose 1-diphosphate [RHEA:25424]
